Protein biosynthesis > ribosome biogenesis > large ribosomal subunit (LSU) > LSU processome > pre-60S ribosomal subunit nuclear export > NOC export complexes > component NOC1/SWA2
Coffea canephora, MapMan bin assignment (PLAZA 5.0)

Identifier: 17.1.2.2.2.1.1
Parent bin: Protein biosynthesis > ribosome biogenesis > large ribosomal subunit (LSU) > LSU processome > pre-60S ribosomal subunit nuclear export > NOC export complexes

Genes assigned to this bin (2):
- Cc00_g06320
- Cc04_g00890
